glycolipid desaturation

Organism: Cajanus Cajan
Source: PigeonpeaCyc enzyme list, placed on PMN pathways by enzyme name (computationally predicted pathway/genome database)

Reaction steps:
1. 1-18:1-2-16:0-monogalactosyldiacylglycerol + dioxygen + 2 reduced ferredoxin [iron-sulfur] cluster + 2 H+ => 1-18:2-2-16:0-monogalactosyldiacylglycerol + 2 H2O + 2 oxidized ferredoxin [iron-sulfur] cluster (EC 1.14.19.23; RXN-8294)
   no enzyme is linked to this step in the database
2. 1-18:2-2-16:0-monogalactosyldiacylglycerol + dioxygen + 2 reduced ferredoxin [iron-sulfur] cluster + 2 H+ => 1-18:3-2-16:0-monogalactosyldiacylglycerol + 2 H2O + 2 oxidized ferredoxin [iron-sulfur] cluster (EC 1.14.19.35; RXN-8295)
   no enzyme is linked to this step in the database
3. 1-18:3-2-16:0-monogalactosyldiacylglycerol + dioxygen + 2 reduced ferredoxin [iron-sulfur] cluster + 2 H+ => 1-18:3-2-16:1-monogalactosyldiacylglycerol + 2 H2O + 2 oxidized ferredoxin [iron-sulfur] cluster (EC 1.14.19.42; RXN-8307)
   enzyme: 1-18:3-2-16:0-monogalactosyldiacylglycerol desaturase, encoded by CAJAN_00224.1
4. 1-18:2-2-16:0-monogalactosyldiacylglycerol + dioxygen + 2 reduced ferredoxin [iron-sulfur] cluster + 2 H+ => 1-18:2-2-16:1-monogalactosyldiacylglycerol + 2 H2O + 2 oxidized ferredoxin [iron-sulfur] cluster (EC 1.14.19.42; RXN-8304)
   enzyme: 1-18:2-2-16:0-monogalactosyldiacylglycerol desaturase, encoded by CAJAN_00224.1
   follows step 1
5. 1-18:1-2-16:0-monogalactosyldiacylglycerol + dioxygen + 2 reduced ferredoxin [iron-sulfur] cluster + 2 H+ => 1-18:1-2-16:1-monogalactosyldiacylglycerol + 2 H2O + 2 oxidized ferredoxin [iron-sulfur] cluster (EC 1.14.19.42; RXN-1728)
   enzyme: 1-18:1-2-16:0-monogalactosyldiacylglycerol desaturase, encoded by CAJAN_00224.1
6. 1-18:1-2-16:1-monogalactosyldiacylglycerol + dioxygen + 2 reduced ferredoxin [iron-sulfur] cluster + 2 H+ => 1-18:2-2-16:1-monogalactosyldiacylglycerol + 2 H2O + 2 oxidized ferredoxin [iron-sulfur] cluster (EC 1.14.19.23; RXN-8296)
   no enzyme is linked to this step in the database
7. 1-18:2-2-16:1-monogalactosyldiacylglycerol + dioxygen + 2 reduced ferredoxin [iron-sulfur] cluster + 2 H+ => 1-18:3-2-16:1-monogalactosyldiacylglycerol + 2 H2O + 2 oxidized ferredoxin [iron-sulfur] cluster (EC 1.14.19.35; RXN-8297)
   no enzyme is linked to this step in the database
   follows step 4
8. 1-18:3-2-16:1-monogalactosyldiacylglycerol + dioxygen + 2 reduced ferredoxin [iron-sulfur] cluster + 2 H+ => 1-18:3-2-16:2-monogalactosyldiacylglycerol + 2 H2O + 2 oxidized ferredoxin [iron-sulfur] cluster (EC 1.14.19.23; RXN-8308)
   no enzyme is linked to this step in the database
   follows step 3
9. 1-18:1-2-16:1-monogalactosyldiacylglycerol + dioxygen + 2 reduced ferredoxin [iron-sulfur] cluster + 2 H+ => 1-18:1-2-16:2-monogalactosyldiacylglycerol + 2 H2O + 2 oxidized ferredoxin [iron-sulfur] cluster (EC 1.14.19.23; RXN-8302)
   no enzyme is linked to this step in the database
   follows step 5
10. 1-18:1-2-16:2-monogalactosyldiacylglycerol + dioxygen + 2 reduced ferredoxin [iron-sulfur] cluster + 2 H+ => 1-18:2-2-16:2-monogalactosyldiacylglycerol + 2 H2O + 2 oxidized ferredoxin [iron-sulfur] cluster (EC 1.14.19.23; RXN-8298)
   no enzyme is linked to this step in the database
11. 1-18:2-2-16:2-monogalactosyldiacylglycerol + dioxygen + 2 reduced ferredoxin [iron-sulfur] cluster + 2 H+ => 1-18:3-2-16:2-monogalactosyldiacylglycerol + 2 H2O + 2 oxidized ferredoxin [iron-sulfur] cluster (EC 1.14.19.35; RXN-8299)
   no enzyme is linked to this step in the database
12. 1-18:3-2-16:2-monogalactosyldiacylglycerol + dioxygen + 2 reduced ferredoxin [iron-sulfur] cluster + 2 H+ => 1-18:3-2-16:3-monogalactosyldiacylglycerol + 2 H2O + 2 oxidized ferredoxin [iron-sulfur] cluster (EC 1.14.19.35; RXN-8309)
   no enzyme is linked to this step in the database
   follows step 8
13. 1-18:1-2-16:2-monogalactosyldiacylglycerol + dioxygen + 2 reduced ferredoxin [iron-sulfur] cluster + 2 H+ => 1-18:1-2-16:3-monogalactosyldiacylglycerol + 2 H2O + 2 oxidized ferredoxin [iron-sulfur] cluster (EC 1.14.19.35; RXN-8303)
   no enzyme is linked to this step in the database
   follows step 9
14. 1-18:1-2-16:3-monogalactosyldiacylglycerol + dioxygen + 2 reduced ferredoxin [iron-sulfur] cluster + 2 H+ => 1-18:2-2-16:3-monogalactosyldiacylglycerol + 2 H2O + 2 oxidized ferredoxin [iron-sulfur] cluster (EC 1.14.19.23; RXN-8300)
   no enzyme is linked to this step in the database
15. 1-18:2-2-16:1-monogalactosyldiacylglycerol + dioxygen + 2 reduced ferredoxin [iron-sulfur] cluster + 2 H+ => 1-18:2-2-16:2-monogalactosyldiacylglycerol + 2 H2O + 2 oxidized ferredoxin [iron-sulfur] cluster (EC 1.14.19.23; RXN-8305)
   no enzyme is linked to this step in the database
   follows step 4
16. 1-18:2-2-16:2-monogalactosyldiacylglycerol + dioxygen + 2 reduced ferredoxin [iron-sulfur] cluster + 2 H+ => 1-18:2-2-16:3-monogalactosyldiacylglycerol + 2 H2O + 2 oxidized ferredoxin [iron-sulfur] cluster (EC 1.14.19.35; RXN-8306)
   no enzyme is linked to this step in the database
   follows step 10
17. 1-18:2-2-16:3-monogalactosyldiacylglycerol + dioxygen + 2 reduced ferredoxin [iron-sulfur] cluster + 2 H+ => 1-18:3-2-16:3-monogalactosyldiacylglycerol + 2 H2O + 2 oxidized ferredoxin [iron-sulfur] cluster (EC 1.14.19.35; RXN-8301)
   no enzyme is linked to this step in the database
   follows step 14
18. 1-18:2-2-18:2-monogalactosyldiacylglycerol + dioxygen + 2 reduced ferredoxin [iron-sulfur] cluster + 2 H+ => 1-18:3-2-18:2-monogalactosyldiacylglycerol + 2 H2O + 2 oxidized ferredoxin [iron-sulfur] cluster (EC 1.14.19.35; RXN-8366)
   no enzyme is linked to this step in the database
19. 1-18:3-2-18:2-monogalactosyldiacylglycerol + dioxygen + 2 reduced ferredoxin [iron-sulfur] cluster + 2 H+ => 1-18:3-2-18:3-monogalactosyldiacylglycerol + 2 H2O + 2 oxidized ferredoxin [iron-sulfur] cluster (EC 1.14.99.35; RXN-8369)
   no enzyme is linked to this step in the database
20. 1-18:2-2-18:2-monogalactosyldiacylglycerol + dioxygen + 2 reduced ferredoxin [iron-sulfur] cluster + 2 H+ => 1-18:2-2-18:3-monogalactosyldiacylglycerol + 2 H2O + 2 oxidized ferredoxin [iron-sulfur] cluster (EC 1.14.19.35; RXN-8367)
   no enzyme is linked to this step in the database
21. 1-18:2-2-18:3-monogalactosyldiacylglycerol + dioxygen + 2 reduced ferredoxin [iron-sulfur] cluster + 2 H+ => 1-18:3-2-18:3-monogalactosyldiacylglycerol + 2 H2O + 2 oxidized ferredoxin [iron-sulfur] cluster (EC 1.14.19.35; RXN-8368)
   no enzyme is linked to this step in the database
22. 1-18:1-2-16:0-digalactosyldiacylglycerol + dioxygen + 2 reduced ferredoxin [iron-sulfur] cluster + 2 H+ => 1-18:2-2-16:0-digalactosyldiacylglycerol + 2 H2O + 2 oxidized ferredoxin [iron-sulfur] cluster (EC 1.14.19.23; RXN-8363)
   no enzyme is linked to this step in the database
23. 1-18:2-2-16:0-digalactosyldiacylglycerol + dioxygen + a reduced two electron carrier => 1-18:3-2-16:0-digalactosyldiacylglycerol + 2 H2O + an oxidized electron carrier (EC 1.14.19.35; RXN-8364)
   no enzyme is linked to this step in the database
24. 1-18:2-2-18:2-digalactosyldiacylglycerol + dioxygen + 2 reduced ferredoxin [iron-sulfur] cluster + 2 H+ => 1-18:2-2-18:3-digalactosyldiacylglycerol + 2 H2O + 2 oxidized ferredoxin [iron-sulfur] cluster (EC 1.14.19.35; RXN-8313)
   no enzyme is linked to this step in the database
25. 1-18:2-2-18:3-digalactosyldiacylglycerol + dioxygen + 2 reduced ferredoxin [iron-sulfur] cluster + 2 H+ => 1-18:3-2-18:3-digalactosyldiacylglycerol + 2 H2O + 2 oxidized ferredoxin [iron-sulfur] cluster (EC 1.14.19.35; RXN-8314)
   no enzyme is linked to this step in the database
26. 1-18:2-2-18:2-digalactosyldiacylglycerol + dioxygen + 2 reduced ferredoxin [iron-sulfur] cluster + 2 H+ => 1-18:3-2-18:2-digalactosyldiacylglycerol + 2 H2O + 2 oxidized ferredoxin [iron-sulfur] cluster (EC 1.14.19.35; RXN-8310)
   no enzyme is linked to this step in the database
27. 1-18:3-2-18:2-digalactosyldiacylglycerol + dioxygen + 2 reduced ferredoxin [iron-sulfur] cluster + 2 H+ => 1-18:3-2-18:3-digalactosyldiacylglycerol + 2 H2O + 2 oxidized ferredoxin [iron-sulfur] cluster (EC 1.14.19.35; RXN-8311)
   no enzyme is linked to this step in the database
28. 1-16:0-2-18:2-digalactosyldiacylglycerol + dioxygen + 2 reduced ferredoxin [iron-sulfur] cluster + 2 H+ => 1-16:0-2-18:3-digalactosyldiacylglycerol + 2 H2O + 2 oxidized ferredoxin [iron-sulfur] cluster (EC 1.14.19.35; RXN-8365)
   no enzyme is linked to this step in the database

Genes (1): CAJAN_00224.1

Identifier: PWY-782
Synonyms: fatty acid desaturation; polyunsaturated glycolipid biosynthesis
Pathway class: Glycolipid Biosynthesis
Linked pathways: 1-18:2-2-18:2-monogalactosyldiacylglycerol -> galactolipid biosynthesis I; 1-16:0-2-18:2-digalactosyldiacylglycerol -> galactolipid biosynthesis I; 1-18:1-2-16:0-digalactosyldiacylglycerol -> galactolipid biosynthesis I; 1-18:2-2-18:2-digalactosyldiacylglycerol -> galactolipid biosynthesis I; 1-18:1-2-16:0-monogalactosyldiacylglycerol -> galactolipid biosynthesis I
Evidence in the reference record: computational

Summary (from the reference record of this pathway):
Fatty acids constitute a major component of plant membranes in the form of glycerolipids, mainly phosphoglycerolipids and glycosylglycerolipids. The majority of them have C16 or C18 carbon chains and are attached to the sn-1 and sn-2 positions of the glycerol backbone. In Arabidopsis, the major fatty acids are C16:0, C16:1, C16:2, C16:3, C18:1, C18:2, and C18:3. Unsaturated fatty acids are significant to membrane functions such as photosynthesis and cold tolerance. C16:3 and C18:3 together make up more than 90% of the fatty acid content of monogalactosyldiacylglycerol (MGDG), a major glycosylglycerolipid of leaf chloroplast membranes. C18:1 is desaturated from C18:0 in the form of stearoyl-ACP (oleate biosynthesis I (plants)) and is subsequently incorporated into glycerolipids. The rest of the unsaturated fatty acids, C16:1, C16:2, C16:3, C18:2 and C18:3, on the other hand, are desaturated from C16:0 or C18:1 after C16:0 and C18:1 are incorporated into glycerolipids. These latter desaturation processes are catalyzed by membrane-bound fatty acid desaturases, and occur in chloroplasts and ER. Fatty acid desaturation is best studied in Arabidopsis using desaturase mutants. The depicted glycosylglyceride desaturation pathway illustrates the biosynthesis of 18:3-16:3-MGDG and 18:3-18:3-DGDG, the two most abundant glycosylglycerolipid found in chloroplast membranes. It is noteworthy that desaturation occurs on both sn-1 and sn-2 acyl chains, and that the order of the desaturation steps on one chain versus the other is not known. Here, all the possible steps are presented.
